L-serine biosynthesis in Sphaeroforma arctica JP610

Class: Amino-acid biosynthesis. Proteins placed by automatic annotation (unreviewed entries).

Sub-pathway: L-serine from 3-phospho-D-glycerate
Step 1 of 3: phosphoglycerate dehydrogenase (EC 1.1.1.95). Genes: SARC_06346 (A0A0L0FZD4)
  (2R)-3-phosphoglycerate + NAD(+) = 3-phosphooxypyruvate + NADH + H(+) [RHEA:12641]
Step 2 of 3: phosphoserine transaminase (EC 2.6.1.52). Genes: SARC_05717 (A0A0L0G1A6)
  O-phospho-L-serine + 2-oxoglutarate = 3-phosphooxypyruvate + L-glutamate [RHEA:14329]
  4-(phosphooxy)-L-threonine + 2-oxoglutarate = (R)-3-hydroxy-2-oxo-4-phosphooxybutanoate + L-glutamate [RHEA:16573]
